# Tryptophan metabolism - Aquipseudomonas campi
KEGG pathway pcam00380
Organism: Aquipseudomonas campi (Prokaryotes > Bacteria > other Gammaproteobacteria > Aquipseudomonas)
The steps and any description are KEGG's general ones. This genome's genes are matched to them by orthology.
Class: Metabolism > Amino acid metabolism

Reactions
  3-Hydroxyanthranilate => Cinnavalininate. 2 3-Hydroxyanthranilate + 4 Oxygen <=> Cinnavalininate + 2 Superoxide + 2 Hydrogen peroxide + 2 H+ (R02670, EC 1.11.1.21). Catalysed by catalase-peroxidase: katG (HNE05_12470).
  (Indol-3-yl)acetamide => Indole-3-acetate. (Indol-3-yl)acetamide + H2O <=> Indole-3-acetate + Ammonia (R03096, EC 3.5.1.4). Catalysed by amidase: HNE05_10515.
  3-Hydroxykynurenamine => 4,8-Dihydroxyquinoline. 3-Hydroxykynurenamine + Oxygen <=> 4,8-Dihydroxyquinoline + Ammonia + Hydrogen peroxide (R04907, EC 1.4.3.4). Catalysed by monoamine oxidase: HNE05_16755.
  2-Oxoadipate => Glutaryl-CoA. 2-Oxoadipate + CoA + NAD+ <=> Glutaryl-CoA + CO2 + NADH + H+ (R01933, EC 1.2.1.-). Catalysed by dihydrolipoyl dehydrogenase: lpdA (HNE05_04205), lpdA (HNE05_07265), lpdA (HNE05_08995); 2-oxoglutarate dehydrogenase E2 component (dihydrolipoamide succinyltransferase): odhB (HNE05_07260).
  Glutaryl-CoA => Crotonoyl-CoA. Glutaryl-CoA + Electron-transferring flavoprotein <=> Crotonoyl-CoA + Reduced electron-transferring flavoprotein + CO2 (R02488, EC 1.3.8.6). Catalysed by glutaryl-CoA dehydrogenase: HNE05_17260.
  Crotonoyl-CoA => (S)-3-Hydroxybutanoyl-CoA. (S)-3-Hydroxybutanoyl-CoA <=> Crotonoyl-CoA + H2O (R03026, EC 4.2.1.17). Catalysed by 3-hydroxyacyl-CoA dehydrogenase / enoyl-CoA hydratase / 3-hydroxybutyryl-CoA epimerase: HNE05_09605; 3-hydroxyacyl-CoA dehydrogenase / enoyl-CoA hydratase / 3-hydroxybutyryl-CoA epimerase / enoyl-CoA isomerase: fadB (HNE05_05530).
  (S)-3-Hydroxybutanoyl-CoA => Acetoacetyl-CoA. (S)-3-Hydroxybutanoyl-CoA + NAD+ <=> Acetoacetyl-CoA + NADH + H+ (R01975, EC 1.1.1.35). Catalysed by 3-hydroxyacyl-CoA dehydrogenase / enoyl-CoA hydratase / 3-hydroxybutyryl-CoA epimerase: HNE05_09605; 3-hydroxyacyl-CoA dehydrogenase / enoyl-CoA hydratase / 3-hydroxybutyryl-CoA epimerase / enoyl-CoA isomerase: fadB.
  Acetoacetyl-CoA => Acetyl-CoA. 2 Acetyl-CoA <=> CoA + Acetoacetyl-CoA (R00238, EC 2.3.1.9). Catalysed by acetyl-CoA C-acetyltransferase: HNE05_13210, HNE05_15000, HNE05_03385, HNE05_09105, HNE05_09610.
  5-Hydroxykynurenamine => 4,6-Dihydroxyquinoline. 5-Hydroxykynurenamine + H2O + Oxygen <=> 4,6-Dihydroxyquinoline + Ammonia + Hydrogen peroxide + H2O (R04908, EC 1.4.3.4). Catalysed by monoamine oxidase: HNE05_16755.
  Serotonin => 5-Hydroxyindoleacetaldehyde. Serotonin + H2O + Oxygen <=> 5-Hydroxyindoleacetaldehyde + Ammonia + Hydrogen peroxide (R02908, EC 1.4.3.4). Catalysed by monoamine oxidase: HNE05_16755.
  Tryptamine => Indole-3-acetaldehyde. Tryptamine + H2O + Oxygen <=> Indole-3-acetaldehyde + Ammonia + Hydrogen peroxide (R02173, EC 1.4.3.4). Catalysed by monoamine oxidase: HNE05_16755.

Compounds on the reference map, across all species
Acetyl-CoA; L-Tryptophan; Anthranilate; 2-Oxoadipate; L-Kynurenine; Indolepyruvate; Acetoacetyl-CoA; Tryptamine; Indole; Glutaryl-CoA; 3-Hydroxyanthranilate; Indole-3-acetaldehyde; 5-Hydroxy-L-tryptophan; Serotonin; Crotonoyl-CoA; Indole-3-acetate; Indole-3-ethanol; N-Acetylserotonin; 7,8-Dihydroxykynurenate; (S)-3-Hydroxybutanoyl-CoA; 7,8-Dihydro-7,8-dihydroxykynurenate; 4-(2-Aminophenyl)-2,4-dioxobutanoate; Melatonin; 4-Hydroxy-2-quinolinecarboxylic acid; 2-Aminophenol; 2-Aminophenoxazin-3-one; N-Acetylisatin; 2-Aminomuconate; N-Acetylindoxyl; Xanthurenic acid; (Indol-3-yl)acetamide; L-Formylkynurenine; 2,3-Dihydroxyindole; Indole-3-acetaldehyde oxime; 3-Indoleacetonitrile; 3-Hydroxy-L-kynurenine; (Indol-3-yl)glycolaldehyde; gamma-Oxalocrotonate; 2-Formylaminobenzaldehyde; Quinolinate; 2-Aminomuconate semialdehyde; 2-Amino-3-carboxymuconate semialdehyde; 5-Hydroxyindoleacetaldehyde; 5-Hydroxyindoleacetate; 3-Hydroxykynurenamine; 4,8-Dihydroxyquinoline; 5-Hydroxykynurenamine; 4,6-Dihydroxyquinoline; Cinnavalininate; 5-(3'-Carboxy-3'-oxopropenyl)-4,6-dihydroxypicolinate; Formyl-N-acetyl-5-methoxykynurenamine; 6-Hydroxymelatonin; 3-Methylindolepyruvate; 4-(2-Amino-3-hydroxyphenyl)-2,4-dioxobutanoate; 5-Hydroxyindolepyruvate; Formyl-5-hydroxykynurenamine; 5-Hydroxy-N-formylkynurenine; 5-Hydroxykynurenine; 4-(2-Amino-5-hydroxyphenyl)-2,4-dioxobutanoate; Formylanthranilate; 5-(2'-Formylethyl)-4,6-dihydroxypicolinate; 5-(2'-Carboxyethyl)-4,6-dihydroxypicolinate; 5-(3'-Carboxy-3'-oxopropyl)-4,6-dihydroxypicolinate; Indoxyl; 5-Methoxytryptamine; 5-Methoxyindoleacetate; 6-Hydroxykynurenate; 8-Methoxykynurenate; 3-Methoxyanthranilate; 5-Hydroxyindoleacetylglycine; 3-Methyldioxyindole; 2-Formaminobenzoylacetate; Glucobrassicin; N-Methylserotonin; N-Methyltryptamine; Skatole; Picolinic acid; Indolylmethylthiohydroximate; Indolylmethyl-desulfoglucosinolate; S-(Indolylmethylthiohydroximoyl)-L-cysteine; N-Hydroxyl-tryptamine; (R)-(Indol-3-yl)lactate; 2-Oxoindole-3-acetate

Related pathways
  Glycolysis / Gluconeogenesis; Benzoate degradation; Phenylalanine, tyrosine and tryptophan biosynthesis; Aminobenzoate degradation; Nicotinate and nicotinamide metabolism
